D-glycero-D-manno-heptose 7-phosphate biosynthesis in Proteus columbae

Class: Carbohydrate biosynthesis. Proteins placed by automatic annotation (unreviewed entries).

Sub-pathway: D-glycero-alpha-D-manno-heptose 7-phosphate and D-glycero-beta-D-manno-heptose 7-phosphate from sedoheptulose 7-phosphate
Step 1 of 1: D-sedoheptulose-7-phosphate isomerase (EC 5.3.1.28). Genes: lpcA (F1325_04495, A0A6I7DAM3)
  2 D-sedoheptulose 7-phosphate = D-glycero-alpha-D-manno-heptose 7-phosphate + D-glycero-beta-D-manno-heptose 7-phosphate [RHEA:27489]
